(S)-3-hydroxy-3-methylglutaryl-CoA degradation in Bordetella genomosp. 11

Class: Metabolic intermediate metabolism. Proteins placed by automatic annotation (unreviewed entries).

Sub-pathway: acetoacetate from (S)-3-hydroxy-3-methylglutaryl-CoA
Step 1 of 1: hydroxymethylglutaryl-CoA lyase (EC 4.1.3.4). Genes: CAL28_27580 (A0A261UMW5)
  (3S)-3-hydroxy-3-methylglutaryl-CoA = acetoacetate + acetyl-CoA [RHEA:24404]
